Alternate Carbon Metabolism in Lysobacter defluvii IMMIB APB 9 DSM 18482
Subsystem of EMBL GEMs Lysobacter defluvii IMMIB APB 9 DSM 18482, a genome-scale metabolic model of Lysobacter defluvii IMMIB APB 9 DSM 18482. It holds 49 reactions and 38 genes.
The model file names no subsystems; reactions are grouped by the subsystem or pathway that their identifiers have in BiGG, VMH, KEGG or MetaCyc, so a group may be only a fragment of its pathway.

reaction | equation | compartment | EC | gene rule | PMID
2HH24DDH1: 2hh24dd hydratase | H2O + 2-Hydroxyhepta-2-4-dienedioate -> 2,4-Dihydroxyhept-2-enedioate | cytosol | - | - | -
DHEDAA: 2,4-dihydroxyhept-2-ene-1,7-dioic acid aldolase | 2,4-Dihydroxyhept-2-enedioate -> Pyruvate + Succinic semialdehyde | cytosol | 4.1.2.52 | - | -
MCITL2: Methylisocitrate lyase | Methylisocitrate <-> Pyruvate + Succinate | cytosol | 4.1.3.30 | WP_027070152.1 | -
PPCSCT: Propanoyl-CoA: succinate CoA-transferase | Propanoyl-CoA + Succinate -> Propionate (n-C3:0) + Succinyl-CoA | cytosol | 2.8.3.1 | WP_027069119.1 | -
ACCOAL: Acetate-CoA ligase (ADP-forming) | ATP + CoA + Propionate (n-C3:0) -> ADP + Phosphate + Propanoyl-CoA | cytosol | 6.2.1.13 | WP_027069389.1 | -
MCITS: 2-methylcitrate synthase | H2O + Oxaloacetate + Propanoyl-CoA -> 2-Methylcitrate + CoA + H+ | cytosol | 2.3.3.5 | WP_027070153.1 | -
MCITD: 2-methylcitrate dehydratase | 2-Methylcitrate -> Cis-2-Methylaconitate + H2O | cytosol | 4.2.1.79 | - | -
MICITDr: 2-methylisocitrate dehydratase | Cis-2-Methylaconitate + H2O <-> Methylisocitrate | cytosol | 4.2.1.99 | WP_027068834.1 or WP_027068835.1 or WP_027070046.1 | -
POR3b: Pyruvate synthase | 2-Oxobutanoate + CoA + Ferredoxin (oxidized form 4:2) <-> CO2 + H+ + Propanoyl-CoA + Ferredoxin (reduced form 4:2) | cytosol | - | - | -
VOR3b: 3-methyl-2-oxopentanoate dehydrogenase (ferredoxin) | (S)-3-Methyl-2-oxopentanoate + CoA + Ferredoxin (oxidized form 4:2) <-> CO2 + H+ + 2-Methylbutanoyl-CoA + Ferredoxin (reduced form 4:2) | cytosol | - | - | -
A5PISO: Arabinose-5-phosphate isomerase | D-Ribulose 5-phosphate <-> D-Arabinose 5-phosphate | cytosol | 5.3.1.13 | WP_027069269.1 | -
ACM6PH: N-acetylmuramate 6-phosphate hydrolase | N-acetylmuramate 6-phosphate + H2O -> N-Acetyl-D-glucosamine 6-phosphate + D-Lactate | cytosol | 4.2.1.126 | - | -
ADNUC: Adenosine hydrolase | Adenosine + H2O -> Adenine + D-Ribose | cytosol | 3.2.2.8 | WP_027069357.1 | -
RBK: Ribokinase | ATP + D-Ribose -> ADP + H+ + Alpha-D-Ribose 5-phosphate | cytosol | 2.7.1.15 | WP_027069321.1 | -
ALCD1: Alcohol dehydrogenase (methanol) | Methanol + NAD+ <-> Formaldehyde + H+ + NADH | cytosol | 1.1.1.244 | WP_052106504.1 | -
ALCD19: Alcohol dehydrogenase (glycerol) | D-Glyceraldehyde + H+ + NADH <-> Glycerol + NAD+ | cytosol | 1.1.1.72 | WP_027069943.1 | -
GLYK: Glycerol kinase | ATP + Glycerol -> ADP + Glycerol 3-phosphate + H+ | cytosol | 2.7.1.30 | - | -
G3PD2: Glycerol-3-phosphate dehydrogenase (NADP) | Glycerol 3-phosphate + NADP+ <-> Dihydroxyacetone phosphate + H+ + NADPH | cytosol | 1.1.1.94 | WP_027069873.1 | -
ALKP: Alkaline phosphatase | Dihydroxyacetone phosphate + H2O -> Dihydroxyacetone + Phosphate | cytosol | 3.1.3.2 | WP_052106535.1 | -
ALDD2x: Aldehyde dehydrogenase (acetaldehyde, NAD) | Acetaldehyde + H2O + NAD+ -> Acetate + 2 H+ + NADH | cytosol | 1.2.1.5 | WP_027068992.1 | -
ALLTAMH: Allantoate amidohydrolase | Allantoate + 2 H+ + 2 H2O -> CO2 + 2 Ammonium + (-)-Ureidoglycolate | cytosol | 3.5.3.9 | - | -
ARABDI: L-fucose isomerase | D Arabinose <-> D-Ribulose | cytosol | 5.3.1.3 | WP_027069028.1 | -
BUTCT: Acetyl-CoA:butyrate-CoA transferase | Acetyl-CoA + Butyrate (n-C4:0) -> Acetate + Butanoyl-CoA | cytosol | 2.8.3.8 | WP_027069640.1 and WP_027070730.1 | -
CDGUNPD: 3,5-cyclic-nucleotide phosphodiesterase | H2O + Cyclic diguanosine monophosphate -> H+ + 5-Phosphoguanylyl(3->5)guanosine | cytosol | - | WP_027069165.1 or WP_027069716.1 or WP_027069980.1 or WP_027070401.1 or WP_036135941.1 or WP_052347233.1 or WP_081677872.1 | -
CYTDH: Cytidine hydrolase | Cytidine + H2O -> Cytosine + D-Ribose | cytosol | 3.2.2.8 | WP_027069357.1 | -
DTARTD: D(-)-tartrate dehydratase | D-tartrate -> H2O + Oxaloacetate | cytosol | 4.2.1.81 | WP_027070033.1 | -
FRUK: Fructose-1-phosphate kinase | ATP + D-Fructose 1-phosphate -> ADP + D-Fructose 1,6-bisphosphate + H+ | cytosol | 2.7.1.56 | - | -
HPYRI: Hydroxypyruvate isomerase | Hydroxypyruvate <-> 2-Hydroxy-3-oxopropanoate | cytosol | 5.3.1.22 | - | -
TRSARr: Tartronate semialdehyde reductase | 2-Hydroxy-3-oxopropanoate + H+ + NADH <-> (R)-Glycerate + NAD+ | cytosol | 1.1.1.60 | WP_027070504.1 | -
HPYRRx: Hydroxypyruvate reductase (NADH) | H+ + Hydroxypyruvate + NADH -> (R)-Glycerate + NAD+ | cytosol | 1.1.1.81 | WP_081677831.1 | -
HXCT: Acetyl-CoA:hexanoate-CoA transferase | Acetyl-CoA + Hexanoate (n-C6:0) -> Acetate + Hexanoyl-CoA (n-C6:0CoA) | cytosol | 2.8.3.8 | WP_027069640.1 and WP_027070730.1 | -
INOSR: Ketoinositol reductase | Myo-Inositol + NADP+ <-> H+ + NADPH + 2-Inosose | cytosol | - | WP_027069186.1 | -
LCADi: Lactaldehyde dehydrogenase | H2O + L-Lactaldehyde + NAD+ -> 2 H+ + L-Lactate + NADH | cytosol | 1.2.1.22 | WP_027069943.1 | -
LCARS: Lacaldehyde reductase (S-propane-1,2-diol forming) | H+ + L-Lactaldehyde + NADH <-> (S)-Propane-1,2-diol + NAD+ | cytosol | 1.1.1.77 | - | -
MLTG5: Maltodextrin glucosidase (maltoheptaose) | H2O + Maltoheptaose -> D-Glucose + Maltohexaose | cytosol | 3.2.1.20 | WP_027069860.1 | -
XYLI2: Xylose isomerase | D-Glucose <-> D-Fructose | cytosol | 5.3.1.5 | - | -
MLTG4: Maltodextrin glucosidase (maltohexaose) | H2O + Maltohexaose -> D-Glucose + Maltopentaose | cytosol | 3.2.1.20 | WP_027069860.1 | -
MLTG3: Maltodextrin glucosidase (maltopentaose) | H2O + Maltopentaose -> D-Glucose + Maltotetraose | cytosol | 3.2.1.74 | WP_027069860.1 | -
MLTG2: Maltodextrin glucosidase (maltotetraose) | H2O + Maltotetraose -> D-Glucose + Maltotriose | cytosol | - | WP_027069860.1 | -
MLTG1: Maltodextrin glucosidase (maltotriose) | H2O + Maltotriose -> D-Glucose + Maltose | cytosol | 3.2.1.20 | WP_027069860.1 | -
MTI: Maltose trehalose isomerase | Trehalose <-> Maltose | cytosol | 5.4.99.16 | WP_027070314.1 | -
PGLYCP: Phosphoglycolate phosphatase | 2-Phosphoglycolate + H2O -> Glycolate + Phosphate | cytosol | 3.1.3.18 | WP_027069336.1 or WP_027069734.1 | -
PMANM: Phosphomannomutase | D-Mannose 1-phosphate <-> D-Mannose 6-phosphate | cytosol | 5.4.2.8 | WP_027070509.1 | -
MAN6PI: Mannose-6-phosphate isomerase | D-Mannose 6-phosphate <-> D-Fructose 6-phosphate | cytosol | 5.3.1.8 | - | -
SUCR: Sucrose hydrolyzing enzyme | H2O + Sucrose -> D-Fructose + D-Glucose | cytosol | 3.2.1.48 | WP_027069860.1 | -
TRE6PS: Alpha,alpha-trehalose-phosphate synthase (UDP-forming) | D-Glucose 6-phosphate + UDPglucose -> H+ + Alpha,alpha'-Trehalose 6-phosphate + UDP | cytosol | 2.4.1.15 | WP_027070634.1 | -
TRE6PP: Trehalose-phosphatase | H2O + Alpha,alpha'-Trehalose 6-phosphate -> Phosphate + Trehalose | cytosol | 3.1.3.12 | WP_027070634.1 or WP_081677751.1 or WP_081677890.1 | -
UDPG4E: UDPglucose 4-epimerase | UDPglucose <-> UDPgalactose | cytosol | 5.1.3.2 | WP_052106765.1 | -
URIH: Uridine hydrolase | H2O + Uridine -> D-Ribose + Uracil | cytosol | 3.2.2.3 | WP_027069357.1 | -

Genes: WP_027069269.1, WP_027069389.1, WP_027069357.1, WP_052106504.1, WP_027069943.1, WP_027068992.1, WP_052106535.1, WP_027069028.1, WP_027069640.1, WP_027070730.1, WP_027069165.1, WP_027069716.1, WP_027069980.1, WP_027070401.1, WP_036135941.1, WP_052347233.1, WP_081677872.1, WP_027070033.1, WP_027069873.1, WP_081677831.1, WP_027069186.1, WP_027070152.1, WP_027070153.1, WP_027068834.1, WP_027068835.1, WP_027070046.1, WP_027069860.1, WP_027070314.1, WP_027069336.1, WP_027069734.1, WP_027070509.1, WP_027069119.1, WP_027069321.1, WP_027070634.1, WP_081677751.1, WP_081677890.1, WP_027070504.1, WP_052106765.1